MapMan bin: Lipid metabolism > phytosterol metabolism > phytosterol esterification > acyl-CoA:cholesterol acyltransferase
Species: Marchantia polymorpha
Database: MapMan bin assignment (MapMan store resource 538)
Identifier: 5.5.4.2
Parent bin: Lipid metabolism > phytosterol metabolism > phytosterol esterification

Genes assigned to this bin (1):
- mapoly0052s0056
